# Tetracycline biosynthesis - Streptomyces sp. NL15-2K
KEGG pathway kbu00253
Organism: Streptomyces sp. NL15-2K (Prokaryotes > Bacteria > Actinomycetota > Streptomyces)
Projected from a reference pathway through KEGG orthologs, so not all of it need apply to this organism.
Class: Metabolism > Metabolism of terpenoids and polyketides

Reactions
  Tetracycline => Chlortetracycline. Tetracycline + FADH2 + Cl- + Oxygen + H+ <=> Chlortetracycline + FAD + 2 H2O (R11478, EC 1.14.19.49). Catalysed by tetracycline 7-halogenase / FADH2 O2-dependent halogenase: Q4V64_07440.
  Malonyl-CoA + Malonamoyl-[acyl-carrier protein] => 18-Carbamoyl-3,5,7,9,11,13,15,17-octaoxooctadecanoyl-[acp]. Malonamoyl-[acyl-carrier protein] + 8 Malonyl-CoA <=> 18-Carbamoyl-3,5,7,9,11,13,15,17-octaoxooctadecanoyl-[acp] + 8 CO2 + 8 CoA (R11516, EC 2.3.1.260). Catalysed by minimal PKS ketosynthase (KS/KS alpha): Q4V64_27180; minimal PKS chain-length factor (CLF/KS beta): Q4V64_27185; minimal PKS acyl carrier protein: Q4V64_27205.
  18-Carbamoyl-3,5,7,9,11,13,15,17-octaoxooctadecanoyl-[acp] => C-9 Reduced nonaketamide. 18-Carbamoyl-3,5,7,9,11,13,15,17-octaoxooctadecanoyl-[acp] + NADPH + H+ <=> C-9 Reduced nonaketamide + NADP+ (R06642, EC 1.1.1.-). Catalysed by ketoreductase: fabG (Q4V64_27190).

Other genes on the map
  Q4V64_34035: flavin reductase family protein [K21297; EC 1.5.1.36]

Modules complete in this genome
  Type II polyketide backbone biosynthesis, acyl-CoA + malonyl-CoA => polyketide (M00778)
